Organism: Pelagerythrobacter rhizovicinus. Proteins placed by automatic annotation (unreviewed entries).

Sub-pathway: L-kynurenine from L-tryptophan
Step 1 of 2: tryptophan 2,3-dioxygenase (EC 1.13.11.11). Genes: kynA (ETX26_13745, A0A4Q2KI96)
  L-tryptophan + O2 = N-formyl-L-kynurenine [RHEA:24536]

Pathway: L-tryptophan degradation via kynurenine pathway (amino-acid degradation) in Pelagerythrobacter rhizovicinus.
